# Purine metabolism - Hemitrygon akajei (red stingray)
KEGG pathway haka00230
Organism: Hemitrygon akajei (red stingray) (Eukaryotes > Animals > other Vertebrates > Cartilaginous fishes)
Derived from the reference map by orthology, which does not show that the pathway is active here.
Class: Metabolism > Nucleotide metabolism

Adenine ribonucleotide degradation, AMP => Urate (module M00958, complete in this genome)
1. AMP => IMP. AMP + H2O <=> IMP + Ammonia (R00181, EC 3.5.4.6). Catalysed by AMP deaminase: 140729767.
2. IMP => Inosine. IMP + H2O <=> Inosine + Orthophosphate (R01126, EC 3.1.3.5). Catalysed by 5'-nucleotidase: 140729559, 140733538, 140735330.
3. From the substrate of step 1: AMP => Adenosine. AMP + H2O <=> Adenosine + Orthophosphate (R00183, EC 3.1.3.5). Catalysed by 5'-nucleotidase: 140729559, 140733538, 140735330.
4. Adenosine => Inosine. Adenosine + H2O <=> Inosine + Ammonia (R01560, EC 3.5.4.4). Catalysed by adenosine deaminase: ada (140736034); adenosine deaminase CECR1: ada2a (140734826).
5. Inosine <=> Hypoxanthine. Inosine + Orthophosphate <=> Hypoxanthine + alpha-D-Ribose 1-phosphate (R01863, EC 2.4.2.1). Catalysed by purine-nucleoside phosphorylase: 140716476, pnp4a (140736229).
6. Hypoxanthine => Xanthine. Hypoxanthine + NAD+ + H2O <=> Xanthine + NADH + H+ (R01768, EC 1.17.1.4). Catalysed by xanthine dehydrogenase/oxidase: xdh (140733149), 140739174. Alternatively: Hypoxanthine + Oxygen + H2O <=> Xanthine + Hydrogen peroxide (R01769, EC 1.17.3.2). Catalysed by xanthine dehydrogenase/oxidase: xdh, 140739174.
7. Xanthine => Urate. Xanthine + NAD+ + H2O <=> Urate + NADH + H+ (R02103, EC 1.17.1.4). Catalysed by xanthine dehydrogenase/oxidase: xdh, 140739174. Alternatively: Xanthine + H2O + Oxygen <=> Urate + Hydrogen peroxide (R02107, EC 1.17.3.2). Catalysed by xanthine dehydrogenase/oxidase: xdh, 140739174.

Purine degradation, xanthine => urea (module M00546, complete in this genome)
1. Xanthine => Urate. Reaction R02103 (xdh, 140739174), as in step 7 of module M00958. Alternatively: Reaction R02107 (xdh, 140739174), as in step 7 of module M00958.
2. Urate => 5-Hydroxyisourate. Urate + Oxygen + H2O <=> 5-Hydroxyisourate + Hydrogen peroxide (R02106, EC 1.7.3.3). Catalysed by urate oxidase: uox (140736700).
3. 5-Hydroxyisourate => 5-Hydroxy-2-oxo-4-ureido-2,5-dihydro-1H-imidazole-5-carboxylate. 5-Hydroxyisourate + H2O <=> 5-Hydroxy-2-oxo-4-ureido-2,5-dihydro-1H-imidazole-5-carboxylate (R06601, EC 3.5.2.17). Catalysed by 5-hydroxyisourate hydrolase: uraha (140740741).
4. 5-Hydroxy-2-oxo-4-ureido-2,5-dihydro-1H-imidazole-5-carboxylate => (S)-Allantoin. 5-Hydroxy-2-oxo-4-ureido-2,5-dihydro-1H-imidazole-5-carboxylate <=> (S)-Allantoin + CO2 (R06604, EC 4.1.1.97). Catalysed by 2-oxo-4-hydroxy-4-carboxy-5-ureidoimidazoline decarboxylase: urad (140726870).
5. (S)-Allantoin <=> Allantoate. (S)-Allantoin + H2O <=> Allantoate (R02425, EC 3.5.2.5). Catalysed by allantoinase: 140725351.
6. Allantoate <=> Urea. Allantoate + H2O <=> (S)-Ureidoglycolate + Urea (R02422, EC 3.5.3.4). Catalysed by allantoicase: allc (140733467).

De novo purine biosynthesis, PRPP + glutamine => IMP (module M00048, complete in this genome)
1. 5-Phospho-alpha-D-ribose 1-diphosphate + L-Glutamine => 5-Phosphoribosylamine. 5-Phosphoribosylamine + Diphosphate + L-Glutamate <=> L-Glutamine + 5-Phospho-alpha-D-ribose 1-diphosphate + H2O (R01072, EC 2.4.2.14). Catalysed by amidophosphoribosyltransferase: ppat (140737870).
2. 5-Phosphoribosylamine => 5'-Phosphoribosylglycinamide. ATP + 5-Phosphoribosylamine + Glycine <=> ADP + Orthophosphate + 5'-Phosphoribosylglycinamide (R04144, EC 6.3.4.13). Catalysed by phosphoribosylamine--glycine ligase / phosphoribosylglycinamide formyltransferase / phosphoribosylformylglycinamidine cyclo-ligase: gart (140727561).
3. 5'-Phosphoribosylglycinamide => 5'-Phosphoribosyl-N-formylglycinamide. 10-Formyltetrahydrofolate + 5'-Phosphoribosylglycinamide <=> Tetrahydrofolate + 5'-Phosphoribosyl-N-formylglycinamide (R04325, EC 2.1.2.2). Catalysed by phosphoribosylamine--glycine ligase / phosphoribosylglycinamide formyltransferase / phosphoribosylformylglycinamidine cyclo-ligase: gart.
4. 5'-Phosphoribosyl-N-formylglycinamide => 2-(Formamido)-N1-(5'-phosphoribosyl)acetamidine. ATP + 5'-Phosphoribosyl-N-formylglycinamide + L-Glutamine + H2O <=> ADP + Orthophosphate + 2-(Formamido)-N1-(5'-phosphoribosyl)acetamidine + L-Glutamate (R04463, EC 6.3.5.3). Catalysed by phosphoribosylformylglycinamidine synthase: pfas (140735641).
5. 2-(Formamido)-N1-(5'-phosphoribosyl)acetamidine => Aminoimidazole ribotide. ATP + 2-(Formamido)-N1-(5'-phosphoribosyl)acetamidine <=> ADP + Orthophosphate + Aminoimidazole ribotide (R04208, EC 6.3.3.1). Catalysed by phosphoribosylamine--glycine ligase / phosphoribosylglycinamide formyltransferase / phosphoribosylformylglycinamidine cyclo-ligase: gart.
6. Aminoimidazole ribotide => 5-Carboxyamino-1-(5-phospho-D-ribosyl)imidazole. Reaction R07404. No gene is listed for this step.
7. 5-Carboxyamino-1-(5-phospho-D-ribosyl)imidazole <=> 1-(5-Phospho-D-ribosyl)-5-amino-4-imidazolecarboxylate. Reaction R07405. No gene is listed for this step.
8. 1-(5-Phospho-D-ribosyl)-5-amino-4-imidazolecarboxylate <=> 1-(5'-Phosphoribosyl)-5-amino-4-(N-succinocarboxamide)-imidazole. Reaction R04591. No gene is listed for this step.
9. 1-(5'-Phosphoribosyl)-5-amino-4-(N-succinocarboxamide)-imidazole <=> 1-(5'-Phosphoribosyl)-5-amino-4-imidazolecarboxamide. 1-(5'-Phosphoribosyl)-5-amino-4-(N-succinocarboxamide)-imidazole <=> Fumarate + 1-(5'-Phosphoribosyl)-5-amino-4-imidazolecarboxamide (R04559, EC 4.3.2.2). Catalysed by adenylosuccinate lyase: adsl (140719362).
10. 1-(5'-Phosphoribosyl)-5-amino-4-imidazolecarboxamide => 1-(5'-Phosphoribosyl)-5-formamido-4-imidazolecarboxamide. Reaction R04560 or R06975. No gene is listed for this step.
11. 1-(5'-Phosphoribosyl)-5-formamido-4-imidazolecarboxamide <=> IMP. Reaction R01127. No gene is listed for this step.

Adenine ribonucleotide biosynthesis, IMP => ADP,ATP (module M00049, complete in this genome)
1. IMP => N6-(1,2-Dicarboxyethyl)-AMP. GTP + IMP + L-Aspartate <=> GDP + Orthophosphate + N6-(1,2-Dicarboxyethyl)-AMP (R01135, EC 6.3.4.4). Catalysed by adenylosuccinate synthase: 140717670.
2. N6-(1,2-Dicarboxyethyl)-AMP => AMP. N6-(1,2-Dicarboxyethyl)-AMP <=> Fumarate + AMP (R01083, EC 4.3.2.2). Catalysed by adenylosuccinate lyase: adsl.
3. AMP <=> ADP. ATP + AMP <=> 2 ADP (R00127, EC 2.7.4.3). Catalysed by adenylate kinase: ak6 (140739294); adenylate/nucleoside-diphosphate kinase: ak9 (140733075). Alternatively: Nucleoside triphosphate + AMP <=> NDP + ADP (R00333, EC 2.7.4.10). Catalysed by nucleoside-triphosphate--adenylate kinase: ak3 (140729060).
4. ADP <=> ATP. ATP + NDP <=> ADP + Nucleoside triphosphate (R00331, EC 2.7.4.6). Catalysed by nucleoside-diphosphate kinase: 140714833, nme7 (140727759), 140730092, nme6 (140730215), nme4 (140735241), nme3 (140735402); adenylate/nucleoside-diphosphate kinase: ak9.

Guanine ribonucleotide biosynthesis, IMP => GDP,GTP (module M00050, complete in this genome)
1. IMP => Xanthosine 5'-phosphate. IMP + NAD+ + H2O <=> Xanthosine 5'-phosphate + NADH + H+ (R01130, EC 1.1.1.205). Catalysed by IMP dehydrogenase: impdh1a (140738890), impdh2 (140741683).
2. Xanthosine 5'-phosphate => GMP. ATP + Xanthosine 5'-phosphate + Ammonia <=> AMP + Diphosphate + GMP (R01230, EC 6.3.5.2). Catalysed by GMP synthase (glutamine-hydrolysing): gmps (140725515). Alternatively: ATP + Xanthosine 5'-phosphate + L-Glutamine + H2O <=> AMP + Diphosphate + GMP + L-Glutamate (R01231, EC 6.3.5.2). Catalysed by GMP synthase (glutamine-hydrolysing): gmps.
3. GMP <=> GDP. ATP + GMP <=> ADP + GDP (R00332, EC 2.7.4.8). Catalysed by guanylate kinase: guk1a (140732396).
4. GDP <=> GTP. ATP + GDP <=> ADP + GTP (R00330, EC 2.7.4.6). Catalysed by nucleoside-diphosphate kinase: 140714833, nme7, 140730092, nme6, nme4, nme3; adenylate/nucleoside-diphosphate kinase: ak9.

Guanine ribonucleotide degradation, GMP => Urate (module M00959, complete in this genome)
1. GMP => Guanosine. GMP + H2O <=> Guanosine + Orthophosphate (R01227, EC 3.1.3.5). Catalysed by 5'-nucleotidase: 140729559, 140733538, 140735330.
2. Guanosine <=> Guanine. Guanosine + Orthophosphate <=> Guanine + alpha-D-Ribose 1-phosphate (R02147, EC 2.4.2.1). Catalysed by purine-nucleoside phosphorylase: 140716476, pnp4a.
3. Guanine => Xanthine. Guanine + H2O <=> Xanthine + Ammonia (R01676, EC 3.5.4.3). Catalysed by guanine deaminase: gda (140729117).
4. Xanthine => Urate. Reaction R02103 (xdh, 140739174), as in step 7 of module M00958. Alternatively: Reaction R02107 (xdh, 140739174), as in step 7 of module M00958.

Deoxyribonucleotide biosynthesis, ADP/GDP/CDP/UDP => dATP/dGTP/dCTP/dUTP (module M00053, complete in this genome)
1. ADP => dADP. dADP + Thioredoxin disulfide + H2O <=> Thioredoxin + ADP (R02017, EC 1.17.4.1). Catalysed by ribonucleoside-diphosphate reductase subunit M1: rrm1 (140727125); ribonucleoside-diphosphate reductase subunit M2: rrm2 (140733496).
2. dADP <=> dATP. ATP + dADP <=> ADP + dATP (R01137, EC 2.7.4.6). Catalysed by nucleoside-diphosphate kinase: 140714833, nme7, 140730092, nme6, nme4, nme3; adenylate/nucleoside-diphosphate kinase: ak9.
3. New starting compound: GDP => dGDP. dGDP + Thioredoxin disulfide + H2O <=> GDP + Thioredoxin (R02019, EC 1.17.4.1). Catalysed by ribonucleoside-diphosphate reductase subunit M1: rrm1; ribonucleoside-diphosphate reductase subunit M2: rrm2.
4. dGDP <=> dGTP. ATP + dGDP <=> ADP + dGTP (R01857, EC 2.7.4.6). Catalysed by nucleoside-diphosphate kinase: 140714833, nme7, 140730092, nme6, nme4, nme3; adenylate/nucleoside-diphosphate kinase: ak9.
5. New starting compound: CDP => dCDP. dCDP + Thioredoxin disulfide + H2O <=> Thioredoxin + CDP (R02024, EC 1.17.4.1). Catalysed by ribonucleoside-diphosphate reductase subunit M1: rrm1; ribonucleoside-diphosphate reductase subunit M2: rrm2.
6. dCDP => dCTP. ATP + dCDP <=> ADP + dCTP (R02326, EC 2.7.4.6). Catalysed by nucleoside-diphosphate kinase: 140714833, nme7, 140730092, nme6, nme4, nme3; adenylate/nucleoside-diphosphate kinase: ak9.
7. New starting compound: UDP => dUDP. dUDP + Thioredoxin disulfide + H2O <=> Thioredoxin + UDP (R02018, EC 1.17.4.1). Catalysed by ribonucleoside-diphosphate reductase subunit M1: rrm1; ribonucleoside-diphosphate reductase subunit M2: rrm2.
8. dUDP => dUTP. ATP + dUDP <=> ADP + dUTP (R02331, EC 2.7.4.6). Catalysed by nucleoside-diphosphate kinase: 140714833, nme7, 140730092, nme6, nme4, nme3; adenylate/nucleoside-diphosphate kinase: ak9.

Further reactions
* 1-(5'-Phosphoribosyl)-5-amino-4-imidazolecarboxamide <=> 5-Amino-4-imidazolecarboxyamide. 1-(5'-Phosphoribosyl)-5-amino-4-imidazolecarboxamide + Diphosphate <=> 5-Amino-4-imidazolecarboxyamide + 5-Phospho-alpha-D-ribose 1-diphosphate (R04378, EC 2.4.2.7). Catalysed by adenine phosphoribosyltransferase: aprt (140740755).
* Hypoxanthine => IMP. IMP + Diphosphate <=> Hypoxanthine + 5-Phospho-alpha-D-ribose 1-diphosphate (R01132, EC 2.4.2.8). Catalysed by hypoxanthine phosphoribosyltransferase: hprt1 (140734141), hprt1l (140740850).
* Adenine <=> Deoxyadenosine. Deoxyadenosine + Orthophosphate <=> Adenine + 2-Deoxy-D-ribose 1-phosphate (R02557, EC 2.4.2.1). Catalysed by purine-nucleoside phosphorylase: 140716476, pnp4a.
* Deoxyadenosine => dAMP. ATP + Deoxyadenosine <=> ADP + dAMP (R02089, EC 2.7.1.76). Catalysed by deoxycitidine/deoxyadenosine/deoxyguanosine kinase: 140735135.
* dAMP <=> dADP. ATP + dAMP <=> ADP + dADP (R01547, EC 2.7.4.3). Catalysed by adenylate kinase: ak6; adenylate/nucleoside-diphosphate kinase: ak9.
* dAMP <=> Deoxyadenosine. dAMP + H2O <=> Deoxyadenosine + Orthophosphate (R02088, EC 3.1.3.5, 3.1.3.89). Catalysed by 5'-nucleotidase: 140729559, 140733538, 140735330; 5'-deoxynucleotidase: hddc2 (140733680).
* Deoxyadenosine => Deoxyinosine. Deoxyadenosine + H2O <=> Deoxyinosine + Ammonia (R02556, EC 3.5.4.4). Catalysed by adenosine deaminase: ada; adenosine deaminase CECR1: ada2a.
* Deoxyinosine <=> Hypoxanthine. Deoxyinosine + Orthophosphate <=> Hypoxanthine + 2-Deoxy-D-ribose 1-phosphate (R02748, EC 2.4.2.1). Catalysed by purine-nucleoside phosphorylase: 140716476, pnp4a.
* Adenine => 8-Hydroxyadenine. Adenine + NAD+ + H2O <=> 8-Hydroxyadenine + NADH + H+ (R12987, EC 1.17.1.4). Catalysed by xanthine dehydrogenase/oxidase: xdh, 140739174.
* 8-Hydroxyadenine => 2,8-Dihydroxyadenine. 8-Hydroxyadenine + NAD+ + H2O <=> 2,8-Dihydroxyadenine + NADH + H+ (R12988, EC 1.17.1.4). Catalysed by xanthine dehydrogenase/oxidase: xdh, 140739174.
* 8-Hydroxyadenine => 2,8-Dihydroxyadenine. 8-Hydroxyadenine + H2O + Oxygen <=> 2,8-Dihydroxyadenine + Hydrogen peroxide (R12990, EC 1.17.3.2). Catalysed by xanthine dehydrogenase/oxidase: xdh, 140739174.
* Adenine => 8-Hydroxyadenine. Adenine + H2O + Oxygen <=> 8-Hydroxyadenine + Hydrogen peroxide (R12989, EC 1.17.3.2). Catalysed by xanthine dehydrogenase/oxidase: xdh, 140739174.
* AMP <=> Adenine. AMP + Diphosphate <=> Adenine + 5-Phospho-alpha-D-ribose 1-diphosphate (R00190, EC 2.4.2.7). Catalysed by adenine phosphoribosyltransferase: aprt.
* Adenosine <=> AMP. ATP + Adenosine <=> ADP + AMP (R00185, EC 2.7.1.20). Catalysed by adenosine kinase: 140714427.
* Adenosine <=> Adenine. Adenosine + Orthophosphate <=> Adenine + alpha-D-Ribose 1-phosphate (R01561, EC 2.4.2.1). Catalysed by purine-nucleoside phosphorylase: 140716476, pnp4a.
* Xanthine => Xanthosine 5'-phosphate. Xanthosine 5'-phosphate + Diphosphate <=> Xanthine + 5-Phospho-alpha-D-ribose 1-diphosphate (R02142, EC 2.4.2.8). Catalysed by hypoxanthine phosphoribosyltransferase: hprt1, hprt1l.
* Xanthosine 5'-phosphate => Xanthosine. Xanthosine 5'-phosphate + H2O <=> Xanthosine + Orthophosphate (R02719, EC 3.1.3.5). Catalysed by 5'-nucleotidase: 140729559, 140733538, 140735330.
* Xanthosine <=> Xanthine. Xanthosine + Orthophosphate <=> Xanthine + alpha-D-Ribose 1-phosphate (R02297, EC 2.4.2.1). Catalysed by purine-nucleoside phosphorylase: 140716476, pnp4a.
* ADP => AMP. ADP + H2O <=> AMP + Orthophosphate (R00122, EC 3.6.1.5). Catalysed by apyrase: entpd1 (140715227), entpd3 (140730062).
* P1,P4-Bis(5'-adenosyl)tetraphosphate => ATP. P1,P4-Bis(5'-adenosyl)tetraphosphate + H2O <=> ATP + AMP (R00184, EC 3.6.1.17). Catalysed by bis(5'-nucleosidyl)-tetraphosphatase: nudt2 (140737673).
* ATP => ADP. ATP + H2O <=> ADP + Orthophosphate (R00086, EC 3.6.1.15, 3.6.1.5, 3.6.1.-). Catalysed by adenosinetriphosphatase: 140730985; apyrase: entpd1, entpd3; nucleoside-triphosphatase: ntpcr (140733402).
* ATP => 3',5'-Cyclic AMP. ATP <=> 3',5'-Cyclic AMP + Diphosphate (R00089, EC 4.6.1.1). Catalysed by adenylate cyclase 1: 140732146; adenylate cyclase 2: 140713820; adenylate cyclase 3: adcy3a (140729914); adenylate cyclase 4: 140716329; adenylate cyclase 5: adcy5 (140728022), 140741646; adenylate cyclase 7: adcy7 (140740661); adenylate cyclase 8: adcy8 (140726662), 140729913; adenylate cyclase 9: adcy9a (140735251).
* 3',5'-Cyclic AMP => AMP. 3',5'-Cyclic AMP + H2O <=> AMP (R00191, EC 3.1.4.17, 3.1.4.53). Catalysed by cAMP-specific phosphodiesterase 4: pde4ba (140737049), pde4d (140737814), 140739897, 140740224; cGMP-inhibited 3',5'-cyclic phosphodiesterase B: pde3b (140729580); dual 3',5'-cyclic-AMP and -GMP phosphodiesterase 11: pde11al (140713841), pde11a (140728422); calcium/calmodulin-dependent 3',5'-cyclic nucleotide phosphodiesterase: pde1a (140728400), pde1ca (140731145); high affinity cAMP-specific 3',5'-cyclic phosphodiesterase 7: pde7a (140725684), 140733245; high affinity cAMP-specific and IBMX-insensitive 3',5'-cyclic phosphodiesterase 8: pde8a (140718715), pde8b (140729009); cAMP and cAMP-inhibited cGMP 3',5'-cyclic phosphodiesterase 10: pde10a (140730524); cGMP-inhibited 3',5'-cyclic phosphodiesterase A: pde3a (140738605).
* GMP => IMP. IMP + Ammonia + NADP+ <=> GMP + NADPH + H+ (R01134, EC 1.7.1.7). Catalysed by GMP reductase: gmpr (140713614), 140716448.
* Guanine => GMP. GMP + Diphosphate <=> Guanine + 5-Phospho-alpha-D-ribose 1-diphosphate (R01229, EC 2.4.2.8). Catalysed by hypoxanthine phosphoribosyltransferase: hprt1, hprt1l.
* GDP => GMP. GDP + H2O <=> GMP + Orthophosphate (R00328, EC 3.6.1.5, 3.6.1.6). Catalysed by apyrase: entpd1, entpd3; ectonucleoside triphosphate diphosphohydrolase 5/6: entpd5a (140724749), entpd6 (140730699); soluble calcium-activated nucleotidase 1: cant1a (140714727); ectonucleoside triphosphate diphosphohydrolase 4: 140715315, entpd4 (140734593).
* dGTP => dGMP. dGTP + H2O <=> dGMP + Diphosphate (R01855, EC 3.6.1.-). Catalysed by XTP/dITP diphosphohydrolase: itpa (140737254).
* dGMP <=> Deoxyguanosine. dGMP + H2O <=> Deoxyguanosine + Orthophosphate (R01968, EC 3.1.3.5, 3.1.3.89). Catalysed by 5'-nucleotidase: 140729559, 140733538, 140735330; 5'-deoxynucleotidase: hddc2.
* Deoxyguanosine <=> dGMP. ATP + Deoxyguanosine <=> ADP + dGMP (R01967, EC 2.7.1.113). Catalysed by deoxycitidine/deoxyadenosine/deoxyguanosine kinase: 140735135.
* dGMP <=> dGDP. ATP + dGMP <=> ADP + dGDP (R02090, EC 2.7.4.8). Catalysed by guanylate kinase: guk1a.
* N6-Succino-2-amino-2'-deoxyadenylate => dZMP. N6-Succino-2-amino-2'-deoxyadenylate <=> dZMP + Fumarate (R12851, EC 4.3.2.2). Catalysed by adenylosuccinate lyase: adsl.
* dZMP => dZDP. dZMP + ATP <=> dZDP + ADP (R12852, EC 2.7.4.8). Catalysed by guanylate kinase: guk1a.
* dZDP => dZTP. dZDP + ATP <=> dZTP + ADP (R12853, EC 2.7.4.6). Catalysed by nucleoside-diphosphate kinase: 140714833, nme7, 140730092, nme6, nme4, nme3.
* Deoxyguanosine <=> Guanine. Deoxyguanosine + Orthophosphate <=> Guanine + 2-Deoxy-D-ribose 1-phosphate (R01969, EC 2.4.2.1). Catalysed by purine-nucleoside phosphorylase: 140716476, pnp4a.
* GTP => GDP. GTP + H2O <=> GDP + Orthophosphate (R00335, EC 3.6.1.5). Catalysed by apyrase: entpd1, entpd3.
* Guanosine 3'-diphosphate 5'-triphosphate <=> Guanosine 3',5'-bis(diphosphate). Guanosine 3'-diphosphate 5'-triphosphate + H2O <=> Guanosine 3',5'-bis(diphosphate) + Orthophosphate (R03409, EC 3.6.1.11). Catalysed by exopolyphosphatase: prune1 (140735880).
* GTP => 3',5'-Cyclic GMP. GTP <=> 3',5'-Cyclic GMP + Diphosphate (R00434, EC 4.6.1.1, 4.6.1.2). Catalysed by adenylate cyclase 1: 140732146; adenylate cyclase 2: 140713820; adenylate cyclase 3: adcy3a; adenylate cyclase 4: 140716329; adenylate cyclase 5: adcy5, 140741646; adenylate cyclase 7: adcy7; adenylate cyclase 8: adcy8, 140729913; adenylate cyclase 9: adcy9a; guanylate cyclase soluble subunit alpha: gucy1a2 (140726792); guanylate cyclase soluble subunit beta: 140724038, gucy1b1 (140726527), 140727217; heat-stable enterotoxin receptor: 140719486; guanylate cyclase 2F: gucy2f (140727061); atrial natriuretic peptide receptor 1: 140735767; atrial natriuretic peptide receptor 2: 140729136.
* 3',5'-Cyclic GMP => GMP. 3',5'-Cyclic GMP + H2O <=> GMP (R01234, EC 3.1.4.17, 3.1.4.35). Catalysed by rod cGMP-specific 3',5'-cyclic phosphodiesterase subunit alpha: pde6a (140739387); cGMP-inhibited 3',5'-cyclic phosphodiesterase B: pde3b; dual 3',5'-cyclic-AMP and -GMP phosphodiesterase 11: pde11al, pde11a; calcium/calmodulin-dependent 3',5'-cyclic nucleotide phosphodiesterase: pde1a, pde1ca; rod cGMP-specific 3',5'-cyclic phosphodiesterase subunit beta: 140726339; cone cGMP-specific 3',5'-cyclic phosphodiesterase subunit alpha': pde6c (140715375); retinal rod rhodopsin-sensitive cGMP 3',5'-cyclic phosphodiesterase subunit delta: pde6d (140725542); retinal rod rhodopsin-sensitive cGMP 3',5'-cyclic phosphodiesterase subunit gamma: 140714708; retinal cone rhodopsin-sensitive cGMP 3',5'-cyclic phosphodiesterase subunit gamma: 140719461; high affinity cGMP-specific 3',5'-cyclic phosphodiesterase 9: 140726242; cGMP-specific 3',5'-cyclic phosphodiesterase: pde5ab (140738084); cAMP and cAMP-inhibited cGMP 3',5'-cyclic phosphodiesterase 10: pde10a; cGMP-inhibited 3',5'-cyclic phosphodiesterase A: pde3a.
* GTP => P1,P4-Bis(5'-guanosyl) tetraphosphate. P1,P4-Bis(5'-guanosyl) tetraphosphate + H2O <=> GTP + GMP (R01232, EC 3.6.1.17). Catalysed by bis(5'-nucleosidyl)-tetraphosphatase: nudt2.
* P1,P3-Bis(5'-adenosyl) triphosphate => ADP. P1,P3-Bis(5'-adenosyl) triphosphate + H2O <=> ADP + AMP (R00187, EC 3.6.1.29). Catalysed by bis(5'-adenosyl)-triphosphatase: 140742106; ectonucleotide pyrophosphatase/phosphodiesterase family member 4: enpp4 (140733629).
* ITP => IDP. ITP + H2O <=> IDP + Orthophosphate (R00719, EC 3.6.1.5). Catalysed by apyrase: entpd1, entpd3.
* IDP <=> ITP. ATP + IDP <=> ADP + ITP (R00722, EC 2.7.4.6). Catalysed by nucleoside-diphosphate kinase: 140714833, nme7, 140730092, nme6, nme4, nme3; adenylate/nucleoside-diphosphate kinase: ak9.
* ITP => IMP. ITP + H2O <=> IMP + Diphosphate (R00720, EC 3.6.1.66). Catalysed by XTP/dITP diphosphohydrolase: itpa.
* IDP => IMP. IDP + H2O <=> IMP + Orthophosphate (R00961, EC 3.6.1.5, 3.6.1.6, 3.6.1.64). Catalysed by apyrase: entpd1, entpd3; ectonucleoside triphosphate diphosphohydrolase 5/6: entpd5a, entpd6; soluble calcium-activated nucleotidase 1: cant1a; ectonucleoside triphosphate diphosphohydrolase 4: 140715315, entpd4; U8 snoRNA-decapping enzyme: 140716004.
* ADP-ribose => D-Ribose 5-phosphate. ADP-ribose + H2O <=> AMP + D-Ribose 5-phosphate (R01054, EC 3.6.1.13, 3.6.1.53). Catalysed by manganese-dependent ADP-ribose/CDP-alcohol diphosphatase: adprm (140714561); ADP-ribose diphosphatase / 8-oxo-dGDP phosphatase / ADP-D-ribose pyrophosphorylase: nudt5 (140738768).
* alpha-D-Ribose 1-phosphate <=> D-Ribose 5-phosphate (R01057, EC 5.4.2.2, 5.4.2.7). Catalysed by phosphoglucomutase: pgm1 (140737065); phosphoglucomutase / phosphopentomutase: pgm2 (140737959).
* P1,P4-Bis(5'-xanthosyl) tetraphosphate => XTP. P1,P4-Bis(5'-xanthosyl) tetraphosphate + H2O <=> XTP + Xanthosine 5'-phosphate (R02805, EC 3.6.1.17). Catalysed by bis(5'-nucleosidyl)-tetraphosphatase: nudt2.
* XTP => Xanthosine 5'-phosphate. XTP + H2O <=> Xanthosine 5'-phosphate + Diphosphate (R02720, EC 3.6.1.66). Catalysed by XTP/dITP diphosphohydrolase: itpa.
* dIDP <=> dITP. ATP + dIDP <=> ADP + dITP (R03530, EC 2.7.4.6). Catalysed by nucleoside-diphosphate kinase: 140714833, nme7, 140730092, nme6, nme4, nme3; adenylate/nucleoside-diphosphate kinase: ak9.
* dITP => 2'-Deoxyinosine 5'-phosphate. dITP + H2O <=> 2'-Deoxyinosine 5'-phosphate + Diphosphate (R03531, EC 3.6.1.66). Catalysed by XTP/dITP diphosphohydrolase: itpa.
* dIDP => 2'-Deoxyinosine 5'-phosphate. dIDP + H2O <=> 2'-Deoxyinosine 5'-phosphate + Orthophosphate (R10235, EC 3.6.1.64). Catalysed by U8 snoRNA-decapping enzyme: 140716004.
* Sulfate => Adenylyl sulfate. ATP + Sulfate <=> Diphosphate + Adenylyl sulfate (R00529, EC 2.7.7.4). Catalysed by 3'-phosphoadenosine 5'-phosphosulfate synthase: 140715316, papss1 (140726303).
* Adenylyl sulfate => 3'-Phosphoadenylyl sulfate. ATP + Adenylyl sulfate <=> ADP + 3'-Phosphoadenylyl sulfate (R00509, EC 2.7.1.25). Catalysed by 3'-phosphoadenosine 5'-phosphosulfate synthase: 140715316, papss1.

Modules complete in this genome
* De novo purine biosynthesis, PRPP + glutamine => IMP (M00048)
* Adenine ribonucleotide biosynthesis, IMP => ADP,ATP (M00049)
* Guanine ribonucleotide biosynthesis, IMP => GDP,GTP (M00050)
* Deoxyribonucleotide biosynthesis, ADP/GDP/CDP/UDP => dATP/dGTP/dCTP/dUTP (M00053)
* Purine degradation, xanthine => urea (M00546)
* Guanine ribonucleotide degradation, GMP => Urate (M00959)
* Adenine ribonucleotide degradation, AMP => Urate (M00958)
